Organism: Calamus simplicifolius
Source: MapMan bin assignment (PLAZA 5.0)

Genes assigned to this bin (3):
- CALSI_Maker00045882
- CALSI_Maker00039718
- CALSI_Maker00017623

MapMan bin: Phytohormone action > brassinosteroid > perception and signal transduction > scaffold protein (TTL)
Identifier: 11.3.2.5
Parent bin: Phytohormone action > brassinosteroid > perception and signal transduction
